16S rRNA modification in Amylibacter IMCC11727

Genome GCF_029854195.1 (Alphaproteobacteria); 12 of 16 orthologous groups present.

- RsmA, 16S rRNA A1518 and A1519 N6-dimethyltransferase RsmA/KsgA/DIM1 (COG0030; EC 2.1.1.182): QBD29_RS11665 (WP_280100959.1, 279 aa)
  adenosine(1518)/adenosine(1519) in 16S rRNA + 4 S-adenosyl-L-methionine = N(6)-dimethyladenosine(1518)/N(6)-dimethyladenosine(1519) in 16S rRNA + 4 S-adenosyl-L-homocysteine + 4 H(+)
- RsmB, 16S rRNA C967 or C1407 C5-methylase, RsmB/RsmF family (COG0144; EC 2.1.1.176): QBD29_RS04045 (WP_280100037.1, 428 aa), QBD29_RS10285 (WP_280098005.1, 390 aa)
  cytidine(967) in 16S rRNA + S-adenosyl-L-methionine = 5-methylcytidine(967) in 16S rRNA + S-adenosyl-L-homocysteine + H(+)
- RsmC, 16S rRNA G1207 or 23S rRNA G1835 methylase RsmC/RlmG (COG2813; EC 2.1.1.172;EC 2.1.1.174): QBD29_RS04900 (WP_280100198.1, 332 aa)
  guanosine(1207) in 16S rRNA + S-adenosyl-L-methionine = N(2)-methylguanosine(1207) in 16S rRNA + S-adenosyl-L-homocysteine + H(+); guanosine(1835) in 23S rRNA + S-adenosyl-L-methionine = N(2)-methylguanosine(1835) in 23S rRNA + S-adenosyl-L-homocysteine + H(+)
- RsmD, 16S rRNA G966 N2-methylase RsmD (COG0742; EC 2.1.1.171): QBD29_RS16910 (WP_280099253.1, 186 aa)
  guanosine(966) in 16S rRNA + S-adenosyl-L-methionine = N(2)-methylguanosine(966) in 16S rRNA + S-adenosyl-L-homocysteine + H(+)
- RsmE, 16S rRNA U1498 N3-methylase RsmE (COG1385; EC 2.1.1.193): QBD29_RS14280 (WP_280098756.1, 242 aa)
  uridine(1498) in 16S rRNA + S-adenosyl-L-methionine = N(3)-methyluridine(1498) in 16S rRNA + S-adenosyl-L-homocysteine + H(+)
- RsmG, 16S rRNA G527 N7-methylase RsmG (COG0357; EC 2.1.1.170): QBD29_RS01155 (WP_280099509.1, 207 aa)
  guanosine(527) in 16S rRNA + S-adenosyl-L-methionine = N(7)-methylguanosine(527) in 16S rRNA + S-adenosyl-L-homocysteine
- RmsH, 16S rRNA C1402 N4-methylase RsmH (COG0275; EC 2.1.1.199): QBD29_RS06115 (WP_280100424.1, 332 aa)
  cytidine(1402) in 16S rRNA + S-adenosyl-L-methionine = N(4)-methylcytidine(1402) in 16S rRNA + S-adenosyl-L-homocysteine + H(+)
- RsmI, 16S rRNA C1402 (ribose-2'-O) methylase RsmI (COG0313; EC 2.1.1.198): QBD29_RS16020 (WP_280099084.1, 284 aa)
  cytidine(1402) in 16S rRNA + S-adenosyl-L-methionine = 2'-O-methylcytidine(1402) in 16S rRNA + S-adenosyl-L-homocysteine + H(+)
- RimM, 16S rRNA maturation factor RimM (COG0806): QBD29_RS13885 (WP_280100973.1, 175 aa)
- RsuA, 16S rRNA U516 or 23S rRNA U2605 pseudouridylate synthase RsuA (COG1187; EC 5.4.99.19): QBD29_RS04740 (WP_280100168.1, 177 aa), QBD29_RS06075 (WP_280100417.1, 275 aa)
  uridine(516) in 16S rRNA = pseudouridine(516) in 16S rRNA
- YbeY, 16S rRNA maturation RNase YbeY (COG0319): QBD29_RS15760 (WP_280099036.1, 168 aa)
- RlmE, 16S rRNA U1369 methylase RlmE/FtsJ (COG0293): QBD29_RS09370 (WP_280097827.1, 235 aa)
Not found in this genome: IMP4 (COG2136), Nop10 (COG2260), Tsr3 (COG2042), GAR1 (COG3277)
